S-adenosyl-L-methionine biosynthesis in Pantoea latae

Class: Amino-acid biosynthesis. Proteins placed by automatic annotation (unreviewed entries).

Sub-pathway: S-adenosyl-L-methionine from L-methionine
Step 1 of 1: methionine adenosyltransferase (EC 2.5.1.6). Genes: metK (B2J69_17265, A0A1V9DCF9)
  L-methionine + ATP + H2O = S-adenosyl-L-methionine + phosphate + diphosphate [RHEA:21080]
